Folate biosynthesis - Nanorana parkeri (Xizang Plateau frog)
KEGG pathway npr00790
Organism: Nanorana parkeri (Xizang Plateau frog) (Eukaryotes > Animals > Amphibians > Anura)
Derived from the reference map by orthology, which does not show that the pathway is active here.
Class: Metabolism > Metabolism of cofactors and vitamins

[Tetrahydrobiopterin biosynthesis, GTP => BH4 (module M00842, complete in this genome)]
1. GTP => Formamidopyrimidine nucleoside triphosphate. GTP + H2O <=> Formamidopyrimidine nucleoside triphosphate (R00428, EC 3.5.4.16). Catalysed by GTP cyclohydrolase IA: 108804511, GCH1 (108789410).
2. Formamidopyrimidine nucleoside triphosphate => 2,5-Diaminopyrimidine nucleoside triphosphate. Formamidopyrimidine nucleoside triphosphate + H2O <=> 2,5-Diaminopyrimidine nucleoside triphosphate + Formate (R05046, EC 3.5.4.16). Catalysed by GTP cyclohydrolase IA: 108804511, GCH1.
3. 2,5-Diaminopyrimidine nucleoside triphosphate <=> 2,5-Diamino-6-(5'-triphosphoryl-3',4'-trihydroxy-2'-oxopentyl)-amino-4-oxopyrimidine (R05048, EC 3.5.4.16). Catalysed by GTP cyclohydrolase IA: 108804511, GCH1.
4. 2,5-Diamino-6-(5'-triphosphoryl-3',4'-trihydroxy-2'-oxopentyl)-amino-4-oxopyrimidine => 7,8-Dihydroneopterin 3'-triphosphate. 7,8-Dihydroneopterin 3'-triphosphate + H2O <=> 2,5-Diamino-6-(5'-triphosphoryl-3',4'-trihydroxy-2'-oxopentyl)-amino-4-oxopyrimidine (R04639, EC 3.5.4.16). Catalysed by GTP cyclohydrolase IA: 108804511, GCH1.
5. 7,8-Dihydroneopterin 3'-triphosphate => 6-Pyruvoyltetrahydropterin. 7,8-Dihydroneopterin 3'-triphosphate <=> 6-Pyruvoyltetrahydropterin + Triphosphate (R04286, EC 4.2.3.12). Catalysed by 6-pyruvoyltetrahydropterin/6-carboxytetrahydropterin synthase: PTS (108795884).
6. 6-Pyruvoyltetrahydropterin => Tetrahydrobiopterin. Tetrahydrobiopterin + 2 NADP+ <=> 6-Pyruvoyltetrahydropterin + 2 NADPH + 2 H+ (R08208, EC 1.1.1.153). Catalysed by sepiapterin reductase: 108790843, 108790847.

[Molybdenum cofactor biosynthesis, GTP => molybdenum cofactor (module M00880, complete in this genome)]
1. GTP => (8S)-3',8-Cyclo-7,8-dihydroguanosine 5'-triphosphate. GTP + S-Adenosyl-L-methionine + Reduced acceptor <=> (8S)-3',8-Cyclo-7,8-dihydroguanosine 5'-triphosphate + 5'-Deoxyadenosine + L-Methionine + Acceptor (R09394, EC 4.1.99.22). Catalysed by GTP 3',8-cyclase / cyclic pyranopterin monophosphate synthase: MOCS1 (108789277).
2. (8S)-3',8-Cyclo-7,8-dihydroguanosine 5'-triphosphate => Precursor Z. (8S)-3',8-Cyclo-7,8-dihydroguanosine 5'-triphosphate + H2O <=> Precursor Z + Diphosphate (R11372, EC 4.6.1.17). Catalysed by GTP 3',8-cyclase / cyclic pyranopterin monophosphate synthase: MOCS1.
3. Precursor Z => Molybdopterin. Precursor Z + 2 Thiocarboxy-[sulfur-carrier protein] <=> Molybdopterin + 2 Sulfur-carrier protein (R09395, EC 2.8.1.12). Catalysed by molybdopterin synthase catalytic subunit: 108799981.
4. Molybdopterin => Adenylated molybdopterin. ATP + Molybdopterin <=> Diphosphate + Adenylated molybdopterin (R09726, EC 2.7.7.75). Catalysed by gephyrin: GPHN (108799999).
5. Adenylated molybdopterin => Molybdoenzyme molybdenum cofactor. Adenylated molybdopterin + Molybdate <=> Molybdoenzyme molybdenum cofactor + AMP + H2O (R09735, EC 2.10.1.1). Catalysed by gephyrin: GPHN.

[Tetrahydrofolate biosynthesis, GTP => THF (module M00126, partly present)]
1. GTP => Formamidopyrimidine nucleoside triphosphate. Reaction R00428 (108804511, GCH1), as in step 1 of module M00842.
2. Formamidopyrimidine nucleoside triphosphate => 2,5-Diaminopyrimidine nucleoside triphosphate. Reaction R05046 (108804511, GCH1), as in step 2 of module M00842.
3. 2,5-Diaminopyrimidine nucleoside triphosphate => 2,5-Diamino-6-(5'-triphosphoryl-3',4'-trihydroxy-2'-oxopentyl)-amino-4-oxopyrimidine. Reaction R05048 (108804511, GCH1), as in step 3 of module M00842.
4. 2,5-Diamino-6-(5'-triphosphoryl-3',4'-trihydroxy-2'-oxopentyl)-amino-4-oxopyrimidine => 7,8-Dihydroneopterin 3'-triphosphate. Reaction R04639 (108804511, GCH1), as in step 4 of module M00842.
5. 7,8-Dihydroneopterin 3'-triphosphate => Dihydroneopterin phosphate. Reaction R04638. No gene is listed for this step.
6. Dihydroneopterin phosphate => 7,8-Dihydroneopterin. Reaction R04621. No gene is listed for this step.
Alternative to steps 5-6: 7,8-Dihydroneopterin 3'-triphosphate => 7,8-Dihydroneopterin. 7,8-Dihydroneopterin 3'-triphosphate + 3 H2O <=> 7,8-Dihydroneopterin + 3 Orthophosphate (R04620, EC 3.1.3.1). Catalysed by alkaline phosphatase: ALPL (108802475), 108792547, 108792548.
7. 7,8-Dihydroneopterin => 6-(Hydroxymethyl)-7,8-dihydropterin. Reaction R03504. No gene is listed for this step.
8. 6-(Hydroxymethyl)-7,8-dihydropterin => 6-Hydroxymethyl-7,8-dihydropterin diphosphate. Reaction R03503. No gene is listed for this step.
9. From the product of step 7: 6-(Hydroxymethyl)-7,8-dihydropterin => Dihydropteroate. Reaction R03066. No gene is listed for this step.
10. From the product of step 8: 6-Hydroxymethyl-7,8-dihydropterin diphosphate => Dihydropteroate. Reaction R03067. No gene is listed for this step.
11. Dihydropteroate => Dihydrofolate. ATP + Dihydropteroate + L-Glutamate <=> ADP + Orthophosphate + Dihydrofolate (R02237, EC 6.3.2.17). Catalysed by folylpolyglutamate synthase: FPGS (108799341).
12. Dihydrofolate <=> Tetrahydrofolate. Tetrahydrofolate + NAD+ <=> Dihydrofolate + NADH + H+ (R00936, EC 1.5.1.3). Catalysed by dihydrofolate reductase: DHFR (108794208), 108788399. Alternatively: Tetrahydrofolate + NADP+ <=> Dihydrofolate + NADPH + H+ (R00939, EC 1.5.1.3). Catalysed by dihydrofolate reductase: DHFR, 108788399.

[Further reactions]
7,8-Dihydroneopterin 3'-triphosphate => 6-Carboxy-5,6,7,8-tetrahydropterin. 7,8-Dihydroneopterin 3'-triphosphate + H2O <=> 6-Carboxy-5,6,7,8-tetrahydropterin + Acetaldehyde + Triphosphate (R09959, EC 4.1.2.50). Catalysed by 6-pyruvoyltetrahydropterin/6-carboxytetrahydropterin synthase: PTS.
Dihydrofolate <=> Folate. Dihydrofolate + NAD+ <=> Folate + NADH + H+ (R02235, EC 1.5.1.3). Catalysed by dihydrofolate reductase: DHFR, 108788399.
Folate => Tetrahydrofolate. Tetrahydrofolate + 2 NAD+ <=> Folate + 2 NADH + 2 H+ (R00937, EC 1.5.1.3). Catalysed by dihydrofolate reductase: DHFR, 108788399.
Tetrahydrofolate <=> THF-L-glutamate. ATP + Tetrahydrofolate + L-Glutamate <=> ADP + Orthophosphate + THF-L-glutamate (R00942, EC 6.3.2.17). Catalysed by folylpolyglutamate synthase: FPGS.
Folate => Tetrahydrofolate. Tetrahydrofolate + 2 NADP+ <=> Folate + 2 NADPH + 2 H+ (R00940, EC 1.5.1.3). Catalysed by dihydrofolate reductase: DHFR, 108788399.
Dihydrofolate <=> Folate. Dihydrofolate + NADP+ <=> Folate + NADPH + H+ (R02236, EC 1.5.1.3). Catalysed by dihydrofolate reductase: DHFR, 108788399.
6-Pyruvoyltetrahydropterin => 6-Lactoyl-5,6,7,8-tetrahydropterin. 6-Lactoyl-5,6,7,8-tetrahydropterin + NADP+ <=> 6-Pyruvoyltetrahydropterin + NADPH + H+ (R04285, EC 1.1.1.184, 1.1.1.21). Catalysed by aldehyde reductase: AKR1B1 (108789955); carbonyl reductase 1: 108791095, 108791096.
6-Lactoyl-5,6,7,8-tetrahydropterin => Tetrahydrobiopterin. Tetrahydrobiopterin + NADP+ <=> 6-Lactoyl-5,6,7,8-tetrahydropterin + NADPH + H+ (R01813, EC 1.1.1.153). Catalysed by sepiapterin reductase: 108790843, 108790847.
Tetrahydrobiopterin => 4a-Hydroxytetrahydrobiopterin. L-Phenylalanine + Tetrahydrobiopterin + Oxygen <=> L-Tyrosine + 4a-Hydroxytetrahydrobiopterin (R07211, EC 1.14.16.1). Catalysed by phenylalanine-4-hydroxylase: 108789615.
4a-Hydroxytetrahydrobiopterin => Dihydrobiopterin. 4a-Hydroxytetrahydrobiopterin <=> Dihydrobiopterin + H2O (R04734, EC 4.2.1.96). Catalysed by 4a-hydroxytetrahydrobiopterin dehydratase: PCBD2 (108794293), PCBD1 (108803144).
Dihydrobiopterin <=> Tetrahydrobiopterin. Dihydrobiopterin + NADH + H+ <=> Tetrahydrobiopterin + NAD+ (R01793, EC 1.5.1.34). Catalysed by dihydropteridine reductase: QDPR (108793580).
Tetrahydrobiopterin => 4a-Hydroxytetrahydrobiopterin. L-Tyrosine + Tetrahydrobiopterin + Oxygen <=> 3,4-Dihydroxy-L-phenylalanine + 4a-Hydroxytetrahydrobiopterin (R07212, EC 1.14.16.2). Catalysed by tyrosine 3-monooxygenase: 108789610, TH (108791996).
Tetrahydrobiopterin => 4a-Hydroxytetrahydrobiopterin. L-Tryptophan + Tetrahydrobiopterin + Oxygen <=> 5-Hydroxy-L-tryptophan + 4a-Hydroxytetrahydrobiopterin (R07213, EC 1.14.16.4). Catalysed by tryptophan 5-monooxygenase: TPH1 (108785999), TPH2 (108788312).
Dihydrobiopterin <=> Tetrahydrobiopterin. Dihydrobiopterin + NADPH + H+ <=> Tetrahydrobiopterin + NADP+ (R01794, EC 1.5.1.34). Catalysed by dihydropteridine reductase: QDPR.
7,8-Dihydrobiopterin => Tetrahydrobiopterin. Tetrahydrobiopterin + NADP+ <=> 7,8-Dihydrobiopterin + NADPH + H+ (R11765, EC 1.5.1.3). Catalysed by dihydrofolate reductase: DHFR, 108788399.
Sepiapterin => 7,8-Dihydrobiopterin. 7,8-Dihydrobiopterin + NADP+ <=> Sepiapterin + NADPH + H+ (R02975, EC 1.1.1.153, 1.1.1.184). Catalysed by sepiapterin reductase: 108790843, 108790847; carbonyl reductase 1: 108791095, 108791096.
6-Pyruvoyltetrahydropterin => 6-(1'-Hydroxy-2'-oxopropyl)-tetrahydropterin. 6-(1'-Hydroxy-2'-oxopropyl)-tetrahydropterin + NADP+ <=> 6-Pyruvoyltetrahydropterin + NADPH + H+ (R11763, EC 1.1.1.153, 1.1.1.213). Catalysed by sepiapterin reductase: 108790843, 108790847; aldo-keto reductase family 1 member C3: 108799288, 108799290, 108789947, 108789949, 108799287, 108799289, 108799291.
6-(1'-Hydroxy-2'-oxopropyl)-tetrahydropterin => Tetrahydrobiopterin. Tetrahydrobiopterin + NADP+ <=> 6-(1'-Hydroxy-2'-oxopropyl)-tetrahydropterin + NADPH + H+ (R11764, EC 1.1.1.21). Catalysed by aldehyde reductase: AKR1B1.
Molybdoenzyme molybdenum cofactor => Thio-molybdenum cofactor. Molybdoenzyme molybdenum cofactor + L-Cysteine + Reduced acceptor + H+ <=> Thio-molybdenum cofactor + L-Alanine + H2O + Acceptor (R11583, EC 2.8.1.9). Catalysed by molybdenum cofactor sulfurtransferase: MOCOS (108790410).
THF-polyglutamate <=> THF-polyglutamate. ATP + THF-polyglutamate(n) + L-Glutamate <=> ADP + Orthophosphate + THF-polyglutamate(n+1) (R04241, EC 6.3.2.17). Catalysed by folylpolyglutamate synthase: FPGS.
THF-polyglutamate => Tetrahydrofolate. THF-polyglutamate + (n-1) H2O <=> Tetrahydrofolate + (n-1) L-Glutamate (R04242, EC 3.4.19.9). Catalysed by gamma-glutamyl hydrolase: GGH (108796604), 108800416.

[Compounds on the reference map, across all species]
GTP; Tetrahydrofolate; 5-Phospho-alpha-D-ribose 1-diphosphate; 4-Hydroxybenzoate; Chorismate; Glycolaldehyde; Dihydrobiopterin; Tetrahydrobiopterin; Dihydrofolate; Folate; 4-Aminobenzoate; Sepiapterin; Dihydropteroate; 5,6,7,8-Tetrahydromethanopterin; 6-(Hydroxymethyl)-7,8-dihydropterin; 2,5-Diamino-6-(5-phospho-D-ribosylamino)pyrimidin-4(3H)-one; Pyrimidodiazepine; 7,8-Dihydrobiopterin; THF-polyglutamate; 6-Pyruvoyltetrahydropterin; 6-Lactoyl-5,6,7,8-tetrahydropterin; 6-Hydroxymethyl-7,8-dihydropterin diphosphate; 7,8-Dihydroneopterin; 7,8-Dihydroneopterin 3'-triphosphate; Formamidopyrimidine nucleoside triphosphate; 2,5-Diaminopyrimidine nucleoside triphosphate; Molybdopterin; Dihydroneopterin phosphate; Neopterin; 7,8-Dihydromethanopterin; 2,5-Diamino-6-(5'-triphosphoryl-3',4'-trihydroxy-2'-oxopentyl)-amino-4-oxopyrimidine; Biopterin; THF-L-glutamate; 4-Amino-4-deoxychorismate; 4a-Hydroxytetrahydrobiopterin; 7-Cyano-7-carbaguanine; 7-Aminomethyl-7-carbaguanine; Molybdoenzyme molybdenum cofactor; Precursor Z; Tetrahydrosarcinapterin; Adenylated molybdopterin; Guanylyl molybdenum cofactor; 6-Carboxy-5,6,7,8-tetrahydropterin; 7-Carboxy-7-carbaguanine; L-threo-Tetrahydrobiopterin; 4-(beta-D-Ribofuranosyl)aniline 5'-phosphate; N-[(7,8-Dihydropterin-6-yl)methyl]-4-(beta-D-ribofuranosyl)aniline 5'-phosphate; 7,8-Dihydroneopterin 2'-phosphate; 7,8-Dihydroneopterin 2',3'-cyclic phosphate; 5,6,7,8-Tetrahydromonapterin; 7,8-Dihydromonapterin; 7,8-Dihydroxanthopterin; 7,8-Dihydromonapterin 3'-triphosphate; 4-(beta-D-Ribofuranosyl)phenol 5'-phosphate; (8S)-3',8-Cyclo-7,8-dihydroguanosine 5'-triphosphate; Cytidylyl molybdenum cofactor; Thio-molybdenum cofactor; 6-(1'-Hydroxy-2'-oxopropyl)-tetrahydropterin

[Modules complete in this genome]
Tetrahydrobiopterin biosynthesis, GTP => BH4 (M00842)
Molybdenum cofactor biosynthesis, GTP => molybdenum cofactor (M00880)

[Related pathways]
Purine metabolism; Phenylalanine, tyrosine and tryptophan biosynthesis; One carbon pool by folate
